Glutathione metabolism in Streptomyces tsukubensis NRRL18488

Class: Sulfur metabolism. Proteins placed by automatic annotation (unreviewed entries).

Member: glutathione gamma-glutamate hydrolase (EC 3.4.19.13); gamma-glutamyltransferase (EC 2.3.2.2). Genes: ggt (STSU_005355, A0A7G3UAU9)
  glutathione + H2O = L-cysteinylglycine + L-glutamate [RHEA:28807]
  an N-terminal (5-L-glutamyl)-[peptide] + an alpha-amino acid = 5-L-glutamyl amino acid + an N-terminal L-alpha-aminoacyl-[peptide] [RHEA:23904]
  an S-substituted glutathione + H2O = an S-substituted L-cysteinylglycine + L-glutamate [RHEA:59468]
